Lipids in Marinobacter lipolyticus SM19
Subsystem of EMBL GEMs Marinobacter lipolyticus SM19, a genome-scale metabolic model of Marinobacter lipolyticus SM19. It holds 5 reactions and 1 gene.
The model file names no subsystems; reactions are grouped by the subsystem or pathway that their identifiers have in BiGG, VMH, KEGG or MetaCyc, so a group may be only a fragment of its pathway.

- Acetyl-CoA + Decanoyl CoA <=> 3-Oxododecanoyl-CoA + CoA in the cytosol. Acetyl CoA C acyltransferase  decanoyl CoA (EC 2.3.1.16), no gene assigned.
- Acetyl-CoA + Dodecanoyl CoA n C120CoA <=> 3-Oxotetradecanoyl-CoA + CoA in the cytosol. Acetyl CoA C acyltransferase  dodecanoyl CoA, no gene assigned.
- O2 + 2 2-Methylbutanoyl-CoA => 2 H2O + 2 Trans-2-Methylbut-2-enoyl-CoA in the cytosol. Acyl CoA dehydrogenase  2 methylbutnoyl CoA (EC 1.3.99.2), encoded by WP_012138653.1.
- NAD+ + Decanoyl CoA <=> Trans-Dec-2-enoyl-CoA + H+ + NADH in the cytosol. Acyl CoA dehydrogenase  decanoyl CoA (EC 1.1.1, 1.3.99.3), encoded by WP_012138653.1.
- NAD+ + Dodecanoyl CoA n C120CoA <=> H+ + NADH + Trans Dodec 2 enoyl CoA in the cytosol. Acyl CoA dehydrogenase  dodecanoyl CoA, encoded by WP_012138653.1.